Organism: Aliivibrio fischeri ES114, genome GCF_000011805.1 (Gammaproteobacteria); 20 of 27 orthologous groups of one pathway present.

- EpsS, Type II secretion system pilotin AspS/EpsS (COG6003): VF_RS05330 (WP_005418758.1, 132 aa)
- FimT, Type IV pilus assembly protein FimT or FimU (COG4970): VF_RS02980 (WP_011261326.1, 171 aa)
- GspC, Type II secretion system/type IV pili GspC/PulC/PilP protein, contains PDZ domain (COG3031): VF_RS12890 (WP_011262834.1, 302 aa)
- GspD, Type II/type III secretion systems/type IV pilus secretin GspD/PulD/PilQ/YscC/InvG/EscC/HrcC,GspD/ SctC family (COG1450): VF_RS01795 (WP_011261161.1, 546 aa), VF_RS12885 (WP_047863677.1, 677 aa), VF_RS19460 (WP_011263984.1, 479 aa)
- GspE, Type II secretion system/type IV pilus assembly ATPase GspE/PulE/PilB (COG2804): VF_RS01810 (WP_005417461.1, 574 aa), VF_RS11380 (WP_011262623.1, 562 aa), VF_RS12880 (WP_011262832.1, 499 aa), VF_RS17795 (WP_011263685.1, 497 aa), VF_RS19475 (WP_011263987.1, 517 aa)
- GspF, Type II secretion system/type IV pilus membrane platform protein GspF/PulF/PilC (COG1459): VF_RS01815 (WP_011261163.1, 408 aa), VF_RS11385 (WP_011262624.1, 412 aa), VF_RS12875 (WP_011262831.1, 404 aa), VF_RS17790 (WP_011263684.1, 348 aa), VF_RS19480 (WP_011263988.1, 338 aa)
- GspL, Type II secretion system/type IV pilus alignment protein GspL/PulL/PilM (COG4972): VF_RS11925 (WP_011262704.1, 333 aa)
- GspM, Type II secretion system/type IV pilus alignment protein GspM/PulM/PilN (COG3166): VF_RS01780 (WP_011261158.1, 487 aa), VF_RS11920 (WP_011262703.1, 188 aa)
- GspN, Type II secretion system protein GspN/PulN (COG6001): VF_RS12835 (WP_011262823.1, 253 aa)
- GspO, Type II secretion system/type IV prepilin peptidase GspO/PulO/PilD (COG1989): VF_RS11390 (WP_011262625.1, 295 aa)
- GspO, Type II secretion system/type IV prepilin peptidase GspO/PulO/PilD (COG2165): VF_RS01830 (WP_011261165.1, 154 aa), VF_RS01835 (WP_011261166.1, 198 aa), VF_RS01840 (WP_011261167.1, 193 aa), VF_RS01845 (WP_011261168.1, 241 aa), VF_RS08500 (WP_011262198.1, 185 aa), VF_RS12860 (WP_011262828.1, 125 aa), VF_RS12870 (WP_011262830.1, 150 aa), VF_RS13875 (WP_011262979.1, 264 aa), VF_RS17830 (WP_011263692.1, 208 aa)
- ComE, Type II secretion system/DNA uptake membrane channel ComE/HofQ (COG4796): VF_RS11905 (WP_047863557.1, 562 aa)
- PulJ, Type II secretion system protein PulJ/XcpW (COG4795): VF_RS12855 (WP_011262827.1, 226 aa)
- PilO, Type II secretion system/type IV pilus alignment protein PilO (COG3167): VF_RS01785 (WP_011261159.1, 212 aa), VF_RS11915 (WP_011262702.1, 192 aa)
- FimV, Type IV pilus assembly protein FimV (COG3170): VF_RS08825 (WP_011262252.1, 1373 aa)
- PilA, Type IV pilus major pilin PilA (COG4969): VF_RS11375 (WP_011262622.1, 134 aa)
- PilE, Type IV pilus minor pilin/pseudopilin PilE (COG4968): VF_RS02985 (WP_011261327.1, 145 aa)
- PilT, Type IV pilus retraction ATPase PilT/PilU (COG2805): VF_RS02200 (WP_005417568.1, 345 aa)
- PilV, Type IV pilus minor pilin/pseudopilin PilV (COG4967): VF_RS02965 (WP_011261323.1, 135 aa), VF_RS13880 (WP_011262980.1, 184 aa)
- PilW, Type IV pilus minor pilin/pseudopilin PilW (COG4966): VF_RS02975 (WP_047863691.1, 206 aa)
Not found in this genome: GspS (COG6002), PilF (COG3063), PilJ (COG6004), PilX (COG4726), PilY1 (COG3419), PilX2 (COG6006), PilY2 (COG6005)

Pathway or system: Type II secretion/Type IV pili.
